Organism: Amycolatopsis decaplanina DSM 44594. Proteins placed by automatic annotation (unreviewed entries).

Sub-pathway: phenylpyruvate from prephenate
Step 1 of 1: prephenate dehydratase (EC 4.2.1.51). Genes: H074_13317 (M2ZI42)
  prephenate + H(+) = 3-phenylpyruvate + CO2 + H2O [RHEA:21648]

Pathway: L-phenylalanine biosynthesis (amino-acid biosynthesis) in Amycolatopsis decaplanina DSM 44594.
